A KEGG organism pathway
Organism: Weissella confusa (Prokaryotes > Bacteria > Bacilli > Weissella)
Genes are placed on KEGG's reference pathway by orthology. The organism may not use every step.

[Genes]
- C6P13_07945: phosphopyruvate hydratase [K01689; EC 4.2.1.11]
- rnr (C6P13_07930): ribonuclease R [K12573; EC 3.1.13.1]
- C6P13_09315: ATP-dependent helicase [K05592; EC 5.6.2.7]
- C6P13_06375: ATP-dependent DNA helicase RecQ [K03654; EC 5.6.2.4]
- recQ (C6P13_02170): DNA helicase RecQ [K03654; EC 5.6.2.4]
- rny (C6P13_08505): ribonuclease Y [K18682; EC 3.1.-.-]
- C6P13_04165: RNase J family beta-CASP ribonuclease [K12574; EC 3.1.-.-]
- C6P13_04305: hydrolase [K12574; EC 3.1.-.-]
- C6P13_05190: ribonuclease J [K12574; EC 3.1.-.-]
- C6P13_06640: molecular chaperone DnaK [K04043]
- groL (C6P13_02625): chaperonin GroEL [K04077; EC 5.6.1.7]

Name of this pathway: RNA degradation - Weissella confusa
KEGG pathway wcf03018
Class: Genetic Information Processing > Folding, sorting and degradation

The correct processing, quality control and turnover of cellular RNA molecules are critical to many aspects in the expression of genetic information. In eukaryotes, two major pathways of mRNA decay exist and both pathways are initiated by poly(A) shortening of the mRNA. In the 5' to 3' pathway, this is followed by decapping which then permits the 5' to 3' exonucleolytic degradation of transcripts. In the 3' to 5' pathway, the exosome, a large multisubunit complex, plays a key role. The exosome exists in archaeal cells, too. In bacteria, endoribonuclease E, a key enzyme involved in RNA decay and processing, organizes a protein complex called degradosome. RNase E or R interacts with the phosphate-dependent exoribonuclease polynucleotide phosphorylase, DEAD-box helicases, and additional factors in the RNA-degrading complex.
